Methylamine degradation in Octadecabacter temperatus

Class: One-carbon metabolism. Proteins placed by automatic annotation (unreviewed entries).

Other members. Genes: OSB_00550 (A0A0K0Y107)
